MapMan bin: External stimuli response > virus > tobamovirus multiplication > replication host factor (TOM2B)
Species: Olea europaea
Database: MapMan bin assignment (PLAZA 5.0)
Identifier: 26.11.2.3
Parent bin: External stimuli response > virus > tobamovirus multiplication

Genes assigned to this bin (1):
- Oeu015441.1
